External stimuli response > drought
Chondrus crispus, MapMan bin assignment (Mercator4 X4, Ensembl Plants 39)

Identifier: 26.4
Parent bin: External stimuli response
Child terms with annotated genes: External stimuli response > drought > stomatal closure signalling (1)

External stimuli response > drought > stomatal closure signalling (1):
- CHC_T00000212001 (hypothetical protein)
